Organism: Populus trichocarpa
Source: PlantGSEA

Genes (4):
- Potri.001G254500
- Potri.008G041300
- Potri.009G049600
- Potri.010G220600

Set: KEGG_UBIQUITIN-CONJUGATING_ENZYME_E2_C
ubiquitin-conjugating enzyme E2 C
